A KEGG organism pathway
Organism: Methanosarcina barkeri MS (Prokaryotes > Archaea > Methanobacteriota > Methanosarcina)
Projected from a reference pathway through KEGG orthologs, so not all of it need apply to this organism.

Reaction sequence 1:
1) L-Serine => O-Acetyl-L-serine. L-Serine + Acetyl-CoA <=> O-Acetyl-L-serine + CoA (R00586, EC 2.3.1.30). Catalysed by serine O-acetyltransferase: MSBRM_0769, MSBRM_1250, MSBRM_3046, MSBRM_3361.
2) O-Acetyl-L-serine + Hydrogen sulfide => L-Cysteine. O-Acetyl-L-serine + Hydrogen sulfide <=> L-Cysteine + Acetate (R00897, EC 2.5.1.47). Catalysed by cysteine synthase: MSBRM_1251.

Further reactions:
- 3'-Phosphoadenylyl sulfate => Sulfite. Thioredoxin + 3'-Phosphoadenylyl sulfate <=> Thioredoxin disulfide + Sulfite + Adenosine 3',5'-bisphosphate (R02021, EC 1.8.4.8). Catalysed by phosphoadenosine phosphosulfate reductase: MSBRM_1793, MSBRM_3124.
- Methanethiol => 2-(Methylthio)ethanesulfonate. Methanethiol + Coenzyme M <=> 2-(Methylthio)ethanesulfonate + Hydrogen sulfide (R09997, EC 2.1.1.251). Catalysed by methylthiol:coenzyme M methyltransferase: MSBRM_1542; methylated-thiol--corrinoid protein: MSBRM_1541, MSBRM_1543.
- L-Homoserine => O-Succinyl-L-homoserine. Succinyl-CoA + L-Homoserine <=> CoA + O-Succinyl-L-homoserine (R01777, EC 2.3.1.46). Catalysed by homoserine O-acetyltransferase/O-succinyltransferase: MSBRM_1258.

Other genes on the map:
- MSBRM_3471: ABC-type nitrate/sulfonate/bicarbonate transport systems, periplasmic components [K15553]
- MSBRM_3472: ABC-type nitrate/sulfonate/bicarbonate transport system, permease component [K15554]
- MSBRM_3473: ABC-type nitrate/sulfonate/bicarbonate transport system, ATPase component [K15555; EC 7.6.2.14]

The pathway described above: Sulfur metabolism - Methanosarcina barkeri MS
KEGG pathway mby00920
Class: Metabolism > Energy metabolism

Sulfur is an essential element for life and the metabolism of organic sulfur compounds plays an important role in the global sulfur cycle. Sulfur occurs in various oxidation states ranging from +6 in sulfate to -2 in sulfide (H2S). Sulfate reduction can occur in both an energy consuming assimilatory pathway and an energy producing dissimilatory pathway. The assimilatory pathway, which is found in a wide range of organisms, produces reduced sulfur compounds for the biosynthesis of S-containing amino acids and does not lead to direct excretion of sulfide. In the dissimilatory pathway, which is restricted to obligatory anaerobic bacterial and archaeal lineages, sulfate (or sulfur) is the terminal electron acceptor of the respiratory chain producing large quantities of inorganic sulfide. Both pathways start from the activation of sulfate by reaction with ATP to form adenylyl sulfate (APS). In the assimilatory pathway APS is converted to 3'-phosphoadenylyl sulfate (PAPS) and then reduced to sulfite, and sulfite is further reduced to sulfide by the assimilatory sulfite reductase. In the dissimilatory pathway APS is directly reduced to sulfite, and sulfite is further reduced to sulfide by the dissimilatory sulfite reductase. The capacity for oxidation of sulfur is quite widespread among bacteria and archaea, comprising phototrophs and chemolithoautotrophs. The SOX (sulfur-oxidation) system is a well-known sulfur oxidation pathway and is found in both photosynthetic and non-photosynthetic sulfur-oxidizing bacteria. Green sulfur bacteria and purple sulfur bacteria carry out anoxygenic photosynthesis with reduced sulfur compounds such as sulfide and elemental sulfur, as well as thiosulfate (in some species with the SOX system), as the electron donor for photoautotrophic growth. In some chemolithoautotrophic sulfur oxidizers (such as Thiobacillus denitrificans), it has been suggested that dissimilatory sulfur reduction enzymes operate in the reverse direction, forming a sulfur oxidation pathway from sulfite to APS and then to sulfate.

Modules complete in this genome:
- Cysteine biosynthesis, serine => cysteine (M00021)
